Pathway: Integrated stress response (ISR) signaling pathway - Tremella mesenterica
KEGG pathway tms04156
Organism: Tremella mesenterica (Eukaryotes > Fungi > Basidiomycetes > Tremellomycetes)
Derived from the reference map by orthology, which does not show that the pathway is active here.
Class: Cellular Processes > Cell growth and death

Genes
* TREMEDRAFT_45220: hypothetical protein [K09490; EC 5.6.1.10]
* TREMEDRAFT_73809: hypothetical protein [K16196; EC 2.7.11.1]
* TREMEDRAFT_41251: hypothetical protein [K08341]
* TREMEDRAFT_72780: heat-shock protein 90 [K04079]
* TREMEDRAFT_45808: hypothetical protein [K22758]
* TREMEDRAFT_39304: hypothetical protein [K23010; EC 3.4.24.-]
* TREMEDRAFT_67376: hypothetical protein [K08675; EC 3.4.21.53]
* TREMEDRAFT_35708: hypothetical protein [K03237]
* TREMEDRAFT_26804: hypothetical protein [K03238]
* TREMEDRAFT_39646: hypothetical protein [K03242]
* TREMEDRAFT_16009: hypothetical protein [K03239]
* TREMEDRAFT_71172: hypothetical protein [K03754]
* TREMEDRAFT_72589: hypothetical protein [K03241]
* TREMEDRAFT_15648: hypothetical protein [K03680]
* TREMEDRAFT_42152: hypothetical protein [K03240]
* TREMEDRAFT_30754: hypothetical protein [K06269; EC 3.1.3.16]
* TREMEDRAFT_73911: hypothetical protein [K06269; EC 3.1.3.16]
* TREMEDRAFT_71306: hypothetical protein [K04043]
* TREMEDRAFT_39009: hypothetical protein [K04077; EC 5.6.1.7]
* TREMEDRAFT_40602: hypothetical protein [K07203; EC 2.7.11.1]
* TREMEDRAFT_32602: hypothetical protein [K07204]
* TREMEDRAFT_37429: hypothetical protein [K07204]
* TREMEDRAFT_72755: hypothetical protein [K08266]
* TREMEDRAFT_72661: hypothetical protein [K11137]
* TREMEDRAFT_68736: hypothetical protein [K20403]
